# PS > lightreaction > photosystem II > biogenesis;PS > lightreaction > photosystem II

Organism: Chlamydomonas reinhardtii
Source: MapMan bin assignment (MapMan 3, JGI v5.5)

PS > lightreaction > photosystem II > biogenesis;PS > lightreaction > photosystem II > PSII polypeptide subunits (2):
CHLRE_10g440450v5, CHLRE_05g243800v5

Parent bin: PS > lightreaction > photosystem II > biogenesis;PS > lightreaction
Child terms with annotated genes: PS > lightreaction > photosystem II > biogenesis;PS > lightreaction > photosystem II > PSII polypeptide subunits (2)
